Organism: Oryza sativa Kitaake
Source: MapMan bin assignment (PLAZA 5.0)

Genes assigned to this bin (18):
OsKitaake03g167400, OsKitaake05g112600, OsKitaake01g106000, OsKitaake01g038800, OsKitaake07g032900, OsKitaake05g096700, OsKitaake05g112800, OsKitaake04g264500, OsKitaake03g346400, OsKitaake05g047300, OsKitaake06g142100, OsKitaake01g340000, OsKitaake05g113100, OsKitaake03g020700, OsKitaake06g016400, OsKitaake10g172400, OsKitaake05g113200, OsKitaake03g133000

MapMan bin: Protein modification > phosphorylation > TKL protein kinase superfamily > protein kinase (CrlRLK1)
Identifier: 18.4.1.16
Parent bin: Protein modification > phosphorylation > TKL protein kinase superfamily
